Pathway: Arginine biosynthesis - Musca domestica (house fly)
KEGG pathway mde00220
Organism: Musca domestica (house fly) (Eukaryotes > Animals > Insects > Diptera)
The steps and any description are KEGG's general ones. This genome's genes are matched to them by orthology.
Class: Metabolism > Amino acid metabolism

[Ornithine-ammonia cycle (module M00978, partly present)]
(1) Ammonia => L-Glutamine. ATP + L-Glutamate + Ammonia <=> ADP + Orthophosphate + L-Glutamine (R00253, EC 6.3.1.2). Catalysed by glutamine synthetase: 101893753, 101893922, Gs2 (101895666).
(2) L-Glutamine => Carbamoyl phosphate. 2 ATP + L-Glutamine + HCO3- + H2O <=> 2 ADP + Orthophosphate + L-Glutamate + Carbamoyl phosphate (R00575, EC 6.3.5.5). Catalysed by carbamoyl-phosphate synthase / aspartate carbamoyltransferase / dihydroorotase: rudimentary (101901505).
(3) Carbamoyl phosphate => L-Citrulline. Reaction R01398. No gene is listed for this step.
(4) L-Citrulline => N-(L-Arginino)succinate. ATP + L-Citrulline + L-Aspartate <=> AMP + Diphosphate + N-(L-Arginino)succinate (R01954, EC 6.3.4.5). Catalysed by argininosuccinate synthase: Ass (101892528).
(5) N-(L-Arginino)succinate => L-Arginine. N-(L-Arginino)succinate <=> Fumarate + L-Arginine (R01086, EC 4.3.2.1). Catalysed by argininosuccinate lyase: Argl (101896006).
(6) L-Arginine => CO2 + Ammonia. Reaction R13308. No gene is listed for this step.

[Further reactions]
* N-Acetylornithine => L-Ornithine. N-Acetylornithine + H2O <=> Acetate + L-Ornithine (R00669, EC 3.5.1.14). Catalysed by aminoacylase: 101897431, 101900051, 101900512.
* L-Arginine => L-Ornithine + Urea. L-Arginine + H2O <=> L-Ornithine + Urea (R00551, EC 3.5.3.1). Catalysed by arginase: 101899521, 131800863, 131803206.
* L-Glutamate <=> Ammonia. L-Glutamate + NAD+ + H2O <=> 2-Oxoglutarate + Ammonia + NADH + H+ (R00243, EC 1.4.1.3). Catalysed by glutamate dehydrogenase (NAD(P)+): 101887252, 101888084, 101893797, 131800930, 131807188.
* L-Glutamate <=> Ammonia. L-Glutamate + NADP+ + H2O <=> 2-Oxoglutarate + Ammonia + NADPH + H+ (R00248, EC 1.4.1.3). Catalysed by glutamate dehydrogenase (NAD(P)+): 101887252, 101888084, 101893797, 131800930, 131807188.
* L-Glutamine => Ammonia. L-Glutamine + H2O <=> L-Glutamate + Ammonia (R00256, EC 3.5.1.2, 6.3.5.5). Catalysed by glutaminase: GLS (101890121); carbamoyl-phosphate synthase / aspartate carbamoyltransferase / dihydroorotase: rudimentary.
* 2-Oxoglutarate => L-Glutamate. L-Alanine + 2-Oxoglutarate <=> Pyruvate + L-Glutamate (R00258, EC 2.6.1.2). Catalysed by alanine transaminase: 101891106.
* 2-Oxoglutarate => L-Glutamate. L-Aspartate + 2-Oxoglutarate <=> Oxaloacetate + L-Glutamate (R00355, EC 2.6.1.1). Catalysed by aspartate aminotransferase, cytoplasmic: Got1 (101892419); aspartate aminotransferase, mitochondrial: Got2 (101899900).

[Compounds on the reference map, across all species]
CO2; Ammonia; L-Glutamate; 2-Oxoglutarate; L-Aspartate; L-Arginine; L-Glutamine; L-Ornithine; Urea; Fumarate; Carbamoyl phosphate; HCO3-; L-Citrulline; N-Acetylornithine; N-Acetyl-L-glutamate; Urea-1-carboxylate; N-Acetyl-L-glutamate 5-semialdehyde; N-(L-Arginino)succinate; N-Acetyl-L-glutamate 5-phosphate; N-Acetyl-L-citrulline; LysW-L-glutamate; LysW-L-glutamyl 5-phosphate; LysW-L-glutamate 5-semialdehyde; LysW-L-ornithine

[Related pathways]
* Citrate cycle (TCA cycle); Pyrimidine metabolism; Alanine, aspartate and glutamate metabolism; Arginine and proline metabolism; D-Amino acid metabolism; Nitrogen metabolism
